Organism: Junco hyemalis. Proteins placed by automatic annotation (unreviewed entries).

Sub-pathway: UDP-alpha-D-glucuronate from UDP-alpha-D-glucose
Step 1 of 1: UDP-glucose 6-dehydrogenase (EC 1.1.1.22). Genes: ENSJHYG00000005354.1 (A0A8C5IQP2)
  UDP-alpha-D-glucose + 2 NAD(+) + H2O = UDP-alpha-D-glucuronate + 2 NADH + 3 H(+) [RHEA:23596]

Pathway: UDP-alpha-D-glucuronate biosynthesis (nucleotide-sugar biosynthesis) in Junco hyemalis.
